MapMan bin: Cell cycle > mitosis and meiosis > meiotic recombination > meiotic double strand break processing
Species: Ostreococcus lucimarinus
Database: MapMan bin assignment (Mercator4 X4, Ensembl Plants 39)
Identifier: 13.3.6.3
Parent bin: Cell cycle > mitosis and meiosis > meiotic recombination
Child terms with annotated genes: Cell cycle > mitosis and meiosis > meiotic recombination > meiotic double strand break processing > MRE11-RAD50-NBS1 (MRN) complex (2)

Cell cycle > mitosis and meiosis > meiotic recombination > meiotic double strand break processing > MRE11-RAD50-NBS1 (MRN) complex (2):
OSTLU_28736, OSTLU_43144
